# Glycolysis / Gluconeogenesis - Azospirillum baldaniorum Sp245
KEGG pathway abs00010
Organism: Azospirillum baldaniorum Sp245 (Prokaryotes > Bacteria > Alphaproteobacteria > Azospirillum)
Genes are placed on KEGG's reference pathway by orthology. The organism may not use every step.
Class: Metabolism > Carbohydrate metabolism

## Glycolysis (Embden-Meyerhof pathway), glucose => pyruvate (module M00001, complete in this genome)
1) alpha-D-Glucose => alpha-D-Glucose 6-phosphate. ATP + alpha-D-Glucose <=> ADP + alpha-D-Glucose 6-phosphate (R01786, EC 2.7.1.2). Catalysed by glucokinase: glk (AZOBR_70092).
2) alpha-D-Glucose 6-phosphate <=> D-Fructose 6-phosphate (R13199, EC 5.3.1.9). Catalysed by glucose-6-phosphate isomerase: pgi (AZOBR_70008).
3) D-Fructose 6-phosphate => D-Fructose 1,6-bisphosphate. ATP + D-Fructose 6-phosphate <=> ADP + D-Fructose 1,6-bisphosphate (R00756, EC 2.7.1.11). Catalysed by ATP-dependent phosphofructokinase / diphosphate-dependent phosphofructokinase: AZOBR_100017.
4) D-Fructose 1,6-bisphosphate <=> Glycerone phosphate + D-Glyceraldehyde 3-phosphate (R01068, EC 4.1.2.13). Catalysed by fructose-bisphosphate aldolase, class II: fba (AZOBR_p440083); fructose-bisphosphate aldolase, class I: fbaB (AZOBR_150016).
5) Glycerone phosphate <=> D-Glyceraldehyde 3-phosphate. D-Glyceraldehyde 3-phosphate <=> Glycerone phosphate (R01015, EC 5.3.1.1). Catalysed by triosephosphate isomerase (TIM): AZOBR_100314.
6) D-Glyceraldehyde 3-phosphate <=> 3-Phospho-D-glyceroyl phosphate. D-Glyceraldehyde 3-phosphate + Orthophosphate + NAD+ <=> 3-Phospho-D-glyceroyl phosphate + NADH + H+ (R01061, EC 1.2.1.12). Catalysed by glyceraldehyde 3-phosphate dehydrogenase (phosphorylating): gapB (AZOBR_150011).
7) 3-Phospho-D-glyceroyl phosphate <=> 3-Phospho-D-glycerate. ATP + 3-Phospho-D-glycerate <=> ADP + 3-Phospho-D-glyceroyl phosphate (R01512, EC 2.7.2.3). Catalysed by phosphoglycerate kinase: pgk (AZOBR_40277).
8) 3-Phospho-D-glycerate <=> 2-Phospho-D-glycerate. 2-Phospho-D-glycerate <=> 3-Phospho-D-glycerate (R01518, EC 5.4.2.11, 5.4.2.12). Catalysed by 2,3-bisphosphoglycerate-dependent phosphoglycerate mutase: gpmA (AZOBR_p1120003); 2,3-bisphosphoglycerate-independent phosphoglycerate mutase: gpmI (AZOBR_40314); 2,3-bisphosphoglycerate-dependent phosphoglycerate mutase: AZOBR_p430039.
9) 2-Phospho-D-glycerate <=> Phosphoenolpyruvate. 2-Phospho-D-glycerate <=> Phosphoenolpyruvate + H2O (R00658, EC 4.2.1.11). Catalysed by enolase 1/2/3: eno (AZOBR_100325), eno (AZOBR_p420024).
10) Phosphoenolpyruvate => Pyruvate. ATP + Pyruvate <=> ADP + Phosphoenolpyruvate (R00200, EC 2.7.1.40). Catalysed by pyruvate kinase: pyk (AZOBR_100175), ttuE (AZOBR_p1160003), pykA (AZOBR_p420013).

## Gluconeogenesis, oxaloacetate => fructose-6P (module M00003, complete in this genome)
1) Oxaloacetate => Phosphoenolpyruvate. GTP + Oxaloacetate <=> GDP + Phosphoenolpyruvate + CO2 (R00431, EC 4.1.1.32). Catalysed by phosphoenolpyruvate carboxykinase (GTP): pckG (AZOBR_p430062). Alternatively: ITP + Oxaloacetate <=> IDP + Phosphoenolpyruvate + CO2 (R00726, EC 4.1.1.32). Catalysed by phosphoenolpyruvate carboxykinase (GTP): pckG.
2) Phosphoenolpyruvate <=> 2-Phospho-D-glycerate. Reaction R00658 (eno), as in step 9 of module M00001.
3) 2-Phospho-D-glycerate <=> 3-Phospho-D-glycerate. Reaction R01518 (gpmA, gpmI, AZOBR_p430039), as in step 8 of module M00001.
4) 3-Phospho-D-glycerate <=> 3-Phospho-D-glyceroyl phosphate. Reaction R01512 (pgk), as in step 7 of module M00001.
5) 3-Phospho-D-glyceroyl phosphate <=> D-Glyceraldehyde 3-phosphate. Reaction R01061 (gapB), as in step 6 of module M00001.
6) D-Glyceraldehyde 3-phosphate <=> Glycerone phosphate. Reaction R01015 (AZOBR_100314), as in step 5 of module M00001.
7) Glycerone phosphate + D-Glyceraldehyde 3-phosphate <=> D-Fructose 1,6-bisphosphate. Reaction R01068 (fba, fbaB), as in step 4 of module M00001.
8) D-Fructose 1,6-bisphosphate => D-Fructose 6-phosphate. D-Fructose 1,6-bisphosphate + H2O <=> D-Fructose 6-phosphate + Orthophosphate (R00762, EC 3.1.3.11). Catalysed by fructose-1,6-bisphosphatase II / sedoheptulose-1,7-bisphosphatase: glpX (AZOBR_100390).

## Pyruvate oxidation, pyruvate => acetyl-CoA (module M00307, complete in this genome)
1) Pyruvate + Thiamin diphosphate => 2-(alpha-Hydroxyethyl)thiamine diphosphate. Pyruvate + Thiamin diphosphate <=> 2-(alpha-Hydroxyethyl)thiamine diphosphate + CO2 (R00014, EC 1.2.4.1). Catalysed by pyruvate dehydrogenase E1 component subunit alpha: pdhA (AZOBR_p1180036); pyruvate dehydrogenase E1 component subunit beta: pdhB (AZOBR_p1180037); pyruvate dehydrogenase E1 component: AZOBR_p230043.
2) 2-(alpha-Hydroxyethyl)thiamine diphosphate + Enzyme N6-(lipoyl)lysine <=> [Dihydrolipoyllysine-residue acetyltransferase] S-acetyldihydrolipoyllysine + Thiamin diphosphate (R03270, EC 1.2.4.1). Catalysed by pyruvate dehydrogenase E1 component subunit alpha: pdhA; pyruvate dehydrogenase E1 component subunit beta: pdhB; pyruvate dehydrogenase E1 component: AZOBR_p230043.
3) [Dihydrolipoyllysine-residue acetyltransferase] S-acetyldihydrolipoyllysine <=> Acetyl-CoA + Enzyme N6-(dihydrolipoyl)lysine. Acetyl-CoA + Enzyme N6-(dihydrolipoyl)lysine <=> CoA + [Dihydrolipoyllysine-residue acetyltransferase] S-acetyldihydrolipoyllysine (R02569, EC 2.3.1.12). Catalysed by pyruvate dehydrogenase E2 component (dihydrolipoyllysine-residue acetyltransferase): acoC (AZOBR_50036), AZOBR_p110001, AZOBR_p310092.
- Alternative to steps 1-3: Pyruvate => Acetyl-CoA. Pyruvate + CoA + NAD+ <=> Acetyl-CoA + CO2 + NADH + H+ (R00209, EC 1.2.1.104). Catalysed by pyruvate dehydrogenase E1 component subunit alpha: pdhA; pyruvate dehydrogenase E1 component subunit beta: pdhB; pyruvate dehydrogenase E1 component: AZOBR_p230043; dihydrolipoyl dehydrogenase: lpdA (AZOBR_40292), lpdA (AZOBR_p110002); pyruvate dehydrogenase E2 component (dihydrolipoyllysine-residue acetyltransferase): acoC, AZOBR_p110001, AZOBR_p310092. Alternatively: 2 Reduced ferredoxin + Acetyl-CoA + CO2 + 2 H+ <=> 2 Oxidized ferredoxin + Pyruvate + CoA (R01196, EC 1.2.7.11). Catalysed by 2-oxoglutarate/2-oxoacid ferredoxin oxidoreductase subunit alpha: AZOBR_10525; 2-oxoglutarate/2-oxoacid ferredoxin oxidoreductase subunit beta: korB (AZOBR_10524).
4) Enzyme N6-(dihydrolipoyl)lysine <=> Enzyme N6-(lipoyl)lysine. Enzyme N6-(dihydrolipoyl)lysine + NAD+ <=> Enzyme N6-(lipoyl)lysine + NADH + H+ (R07618, EC 1.8.1.4). Catalysed by dihydrolipoyl dehydrogenase: lpdA.

## Further reactions
- alpha-D-Glucose <=> beta-D-Glucose (R01602, EC 5.1.3.3). Catalysed by aldose 1-epimerase: galM (AZOBR_p440169).
- beta-D-Glucose => beta-D-Glucose 6-phosphate. ATP + beta-D-Glucose <=> ADP + beta-D-Glucose 6-phosphate (R01600, EC 2.7.1.2). Catalysed by glucokinase: glk.
- alpha-D-Glucose 6-phosphate <=> beta-D-Glucose 6-phosphate (R02739, EC 5.3.1.9). Catalysed by glucose-6-phosphate isomerase: pgi.
- alpha-D-Glucose 6-phosphate <=> beta-D-Fructose 6-phosphate (R02740, EC 5.3.1.9). Catalysed by glucose-6-phosphate isomerase: pgi.
- D-Fructose 6-phosphate <=> D-Fructose 1,6-bisphosphate. Diphosphate + D-Fructose 6-phosphate <=> Orthophosphate + D-Fructose 1,6-bisphosphate (R00764, EC 2.7.1.90). Catalysed by ATP-dependent phosphofructokinase / diphosphate-dependent phosphofructokinase: AZOBR_100017.
- Pyruvate <=> Phosphoenolpyruvate. ATP + Pyruvate + Orthophosphate <=> AMP + Phosphoenolpyruvate + Diphosphate (R00206, EC 2.7.9.1). Catalysed by pyruvate, orthophosphate dikinase: ppdK (AZOBR_110015), ppdK (AZOBR_p440141).
- Acetate => Acetyl-CoA. ATP + Acetate + CoA <=> AMP + Diphosphate + Acetyl-CoA (R00235, EC 6.2.1.1). Catalysed by acetyl-CoA synthetase: acsA (AZOBR_10049), AZOBR_160074, AZOBR_p1130006, AZOBR_p210023.
- Acetaldehyde <=> Acetate. Acetaldehyde + NAD+ + H2O <=> Acetate + NADH + H+ (R00710, EC 1.2.1.3). Catalysed by aldehyde dehydrogenase (NAD+): alDH2B (AZOBR_p310175), AZOBR_p340076, AZOBR_p440112.
- (S)-Lactate <=> Pyruvate. (S)-Lactate + NAD+ <=> Pyruvate + NADH + H+ (R00703, EC 1.1.1.27). Catalysed by L-lactate dehydrogenase: ldh (AZOBR_10290).
- Ethanol <=> Acetaldehyde. Ethanol + NAD+ <=> Acetaldehyde + NADH + H+ (R00754, EC 1.1.1.1). Catalysed by S-(hydroxymethyl)glutathione dehydrogenase / alcohol dehydrogenase: frmA (AZOBR_p130213); acetaldehyde dehydrogenase / alcohol dehydrogenase: adhE (AZOBR_p470098); alcohol dehydrogenase, propanol-preferring: adhA (AZOBR_190004).
- D-Glucose 1-phosphate <=> alpha-D-Glucose 6-phosphate (R00959, EC 5.4.2.2). Catalysed by phosphoglucomutase: pgm (AZOBR_30019).
- Ethanol <=> Acetaldehyde. Ethanol + 2 Ferricytochrome c <=> 2 Ferrocytochrome c + Acetaldehyde + 2 H+ (R05198, EC 1.1.2.8). Catalysed by alcohol dehydrogenase (cytochrome c): exaA (AZOBR_180211), AZOBR_p330074.

## Modules complete in this genome
- Glycolysis, core module involving three-carbon compounds (M00002)
- Gluconeogenesis, oxaloacetate => fructose-6P (M00003)
- Glycolysis (Embden-Meyerhof pathway), glucose => pyruvate (M00001)
- Pyruvate oxidation, pyruvate => acetyl-CoA (M00307)
